phaeogem Hapterophycus canaliculatus MALE: Reactions with no subsystem (part 14 of 24)
Organism: Hapterophycus canaliculatus
1202 reactions and 6835 genes.

- a ribonucleic acid + a nucleoside triphosphate <-> a ribonucleic acid + diphosphate in the cytosol. RNA-directed 5'-3' RNA polymerase, encoded by (H_canaliculatus_M_contigs65291_1_1) or (H_canaliculatus_M_contigs28080_1_1) or (H_canaliculatus_M_contigs28042_1_1) or (H_canaliculatus_M_contigs18315_1_1) or (H_canaliculatus_M_contigs65291_1_1 and H_canaliculatus_M_contigs18315_1_1) or (H_canaliculatus_M_contigs62700_1_1) or (H_canaliculatus_M_contigs34314_1_1) or (H_canaliculatus_M_contigs11504_1_1 and H_canaliculatus_M_contigs22419_2_1) or (H_canaliculatus_M_contigs39577_1_1) or (H_canaliculatus_M_contigs22419_2_1) or (H_canaliculatus_M_contigs45224_1_1).
- a ribonucleic acid + UTP <-> a ribonucleic acid + diphosphate in the cytosol. RNA uridylyltransferase, encoded by (H_canaliculatus_M_contigs60894_1_1) or (H_canaliculatus_M_contigs40694_1_1) or (H_canaliculatus_M_contigs14886_1_1 and H_canaliculatus_M_contigs51391_1_1 and H_canaliculatus_M_contigs32793_1_1 and H_canaliculatus_M_contigs19437_1_1 and H_canaliculatus_M_contigs60894_1_1) or (H_canaliculatus_M_contigs19437_1_1 and H_canaliculatus_M_contigs32793_1_1 and H_canaliculatus_M_contigs14886_1_1 and H_canaliculatus_M_contigs51391_1_1) or (H_canaliculatus_M_contigs3702_1_1 and H_canaliculatus_M_contigs3503_1_1) or (H_canaliculatus_M_contigs54330_1_1) or (H_canaliculatus_M_contigs3503_1_1) or (H_canaliculatus_M_contigs14886_1_1 and H_canaliculatus_M_contigs51391_1_1) or (H_canaliculatus_M_contigs32793_1_1 and H_canaliculatus_M_contigs14886_1_1 and H_canaliculatus_M_contigs51391_1_1) or (H_canaliculatus_M_contigs32793_1_1) or (H_canaliculatus_M_contigs14886_1_1) or (H_canaliculatus_M_contigs19437_1_1) or (H_canaliculatus_M_contigs9791_1_1) or (H_canaliculatus_M_contigs17437_1_2) or (H_canaliculatus_M_contigs1075_1_1).
- ATP + [a DNA-directed RNA-polymerase] -> ADP + phospho-[DNA-directed RNA-polymerase] in the cytosol. ATP:[DNA-directed RNA polymerase] phosphotransferase, encoded by (H_canaliculatus_M_contigs31671_2_1) or (H_canaliculatus_M_contigs24373_1_1) or (H_canaliculatus_M_contigs5436_1_1) or (H_canaliculatus_M_contigs12_2_1) or (H_canaliculatus_M_contigs289_1_1) or (H_canaliculatus_M_contigs28978_1_1 and H_canaliculatus_M_contigs29979_1_1) or (H_canaliculatus_M_contigs6159_1_1) or (H_canaliculatus_M_contigs6268_1_1) or (H_canaliculatus_M_contigs5278_1_1) or (H_canaliculatus_M_contigs4260_1_1) or (H_canaliculatus_M_contigs11887_1_1) or (H_canaliculatus_M_contigs29358_1_1 and H_canaliculatus_M_contigs18646_1_1).
- 3'-phosphoadenylyl-sulfate + an 11-hydroxyjasmonate -> adenosine 3',5'-bisphosphate + an 11-hydroxyjasmonate sulfate + H+ in the cytosol. RXN-10453, encoded by H_canaliculatus_M_contigs1672_1_1.
- N1,N12-diacetylspermine + dioxygen + H2O -> N1-acetylspermidine + 3-acetamidopropanal + hydrogen peroxide in the cytosol. RXN-10460, encoded by (H_canaliculatus_M_contigs11891_1_1) or (H_canaliculatus_M_contigs30433_1_1) or (H_canaliculatus_M_contigs11891_1_1 and H_canaliculatus_M_contigs18944_1_1).
- norspermine + dioxygen + H2O -> norspermidine + 3-aminopropanal + hydrogen peroxide in the cytosol. RXN-10464, encoded by (H_canaliculatus_M_contigs30433_1_1) or (H_canaliculatus_M_contigs11891_1_1) or (H_canaliculatus_M_contigs11891_1_1 and H_canaliculatus_M_contigs18944_1_1).
- N1-acetylspermine + dioxygen + H2O -> N-(3-acetamidopropyl)-4-aminobutanal + propane-1,3-diamine + hydrogen peroxide in the cytosol. RXN-10465, encoded by (H_canaliculatus_M_contigs30433_1_1) or (H_canaliculatus_M_contigs11891_1_1).
- geranylgeranyl diphosphate + 3 NADPH + 3 H+ -> phytyl diphosphate + 3 NADP+ in the cytosol. rxn01487, encoded by H_canaliculatus_M_contigs1159_2_1.
- H2O + oleamide -> oleate + ammonium in the cytosol. FAAH, encoded by H_canaliculatus_M_contigs68524_1_1 and H_canaliculatus_M_contigs59451_1_1 and H_canaliculatus_M_contigs10722_4_1.
- a (6-4) photoproduct (in DNA) + hν -> two adjacent pyrimidine nucleosides in DNA in the cytosol. DNA (6-4) photolyase, encoded by (H_canaliculatus_M_contigs476_1_1) or (H_canaliculatus_M_contigs1474_3_1).
- 7,8-dihydromonapterin -> glycolaldehyde + 6-(hydroxymethyl)-7,8-dihydropterin in the cytosol. RXN-10857, encoded by (H_canaliculatus_M_contigs1237_1_1) or (H_canaliculatus_M_contigs8695_1_1) or (H_canaliculatus_M_contigs1237_1_1 and H_canaliculatus_M_contigs23249_1_1).
- sinapate + CoA + ATP -> sinapoyl-CoA + AMP + diphosphate in the cytosol. Sinapate:CoA ligase (AMP-forming), encoded by H_canaliculatus_M_contigs5158_1_1.
- sinapoyl-CoA + 16-hydroxypalmitate <-> CoA + 16-sinapoyloxypalmitate in the cytosol. RXN-13728, encoded by H_canaliculatus_M_contigs43032_1_1 and H_canaliculatus_M_contigs12915_1_1.
- D-myo-inositol (1,3,4)-trisphosphate + H2O -> phosphate + D-myo-inositol (3,4)-bisphosphate in the cytosol. inositol-1,4-bisphosphate 1-phosphatase, encoded by (H_canaliculatus_M_contigs11039_1_1) or (H_canaliculatus_M_contigs15350_1_1) or (H_canaliculatus_M_contigs37534_1_1) or (H_canaliculatus_M_contigs32387_2_1 and H_canaliculatus_M_contigs73598_1_1).
- D-myo-inositol (3,4)-bisphosphate + H2O -> 1D-myo-inositol 3-monophosphate + phosphate in the cytosol. D-myo-Inositol-3,4-bisphosphate 4-phosphohydrolase, encoded by H_canaliculatus_M_contigs12816_1_1.
- D-myo-inositol (4,5)-bisphosphate + ATP -> H+ + D-myo-inositol (1,4,5)-trisphosphate + ADP in the cytosol. RXN-10948, encoded by H_canaliculatus_M_contigs63181_1_1.
- 2 ATP + D-myo-inositol (1,4,5)-trisphosphate -> D-myo-inositol 1,3,4,5,6-pentakisphosphate + 2 ADP + 2 H+ in the cytosol. ATP:1D-myo-inositol-1,4,5-trisphosphate 3,6-phosphotransferase, encoded by H_canaliculatus_M_contigs63181_1_1.
- a diphospho-1D-myo-inositol tetrakisphosphate + H2O <-> D-myo-inositol 1,3,4,5,6-pentakisphosphate + phosphate + H+ in the cytosol. RXN-10963, encoded by (H_canaliculatus_M_contigs34655_1_1) or (H_canaliculatus_M_contigs33196_1_1) or (H_canaliculatus_M_contigs17348_1_1) or (H_canaliculatus_M_contigs3390_1_1).
- a myo-inositol monophosphate + H2O -> myo-inositol + phosphate in the cytosol. myo-Inositol 1-phosphate phosphahydrolase, encoded by (H_canaliculatus_M_contigs37168_1_1 and H_canaliculatus_M_contigs20793_1_1) or (H_canaliculatus_M_contigs14451_1_1 and H_canaliculatus_M_contigs20438_2_1) or (H_canaliculatus_M_contigs11039_1_1) or (H_canaliculatus_M_contigs4577_1_1) or (H_canaliculatus_M_contigs14451_1_1) or (H_canaliculatus_M_contigs20793_1_1).
- a CDP-1-acyl-2-arachidonoyl-glycerol + myo-inositol -> a 1-acyl-2-arachidonoyl-phosphatidylinositol + CMP + H+ in the cytosol. RXN-20525, encoded by (H_canaliculatus_M_contigs61297_1_1) or (H_canaliculatus_M_contigs972_1_1) or (H_canaliculatus_M_contigs13021_2_1 and H_canaliculatus_M_contigs972_1_1 and H_canaliculatus_M_contigs61297_1_1) or (H_canaliculatus_M_contigs13021_2_1 and H_canaliculatus_M_contigs61297_1_1).
- a 1-acyl-2-arachidonoyl-phosphatidylinositol + ATP -> a 1-acyl-2-arachidonoyl-phosphatidylinositol 4-phosphate + ADP + H+ in the cytosol. RXN-20526, encoded by (H_canaliculatus_M_contigs73603_1_1) or (H_canaliculatus_M_contigs17692_1_1) or (H_canaliculatus_M_contigs2660_2_1) or (H_canaliculatus_M_contigs17455_1_1) or (H_canaliculatus_M_contigs14407_1_1) or (H_canaliculatus_M_contigs21728_1_2) or (H_canaliculatus_M_contigs5379_1_1) or (H_canaliculatus_M_contigs39013_1_1) or (H_canaliculatus_M_contigs21728_1_2 and H_canaliculatus_M_contigs53572_1_1) or (H_canaliculatus_M_contigs31796_1_1) or (H_canaliculatus_M_contigs29300_1_1) or (H_canaliculatus_M_contigs4254_2_1 and H_canaliculatus_M_contigs17166_1_1) or (H_canaliculatus_M_contigs34400_1_1 and H_canaliculatus_M_contigs7621_1_1 and H_canaliculatus_M_contigs25599_1_1) or (H_canaliculatus_M_contigs15652_1_1 and H_canaliculatus_M_contigs19401_1_1 and H_canaliculatus_M_contigs73603_1_1 and H_canaliculatus_M_contigs73255_1_1 and H_canaliculatus_M_contigs14407_1_1) or (H_canaliculatus_M_contigs9718_1_1 and H_canaliculatus_M_contigs20177_1_1 and H_canaliculatus_M_contigs39013_1_1 and H_canaliculatus_M_contigs17692_1_1) or (H_canaliculatus_M_contigs4254_2_1) or (H_canaliculatus_M_contigs17856_1_1) or (H_canaliculatus_M_contigs2402_1_1) or (H_canaliculatus_M_contigs17166_1_1) or (H_canaliculatus_M_contigs73603_1_1 and H_canaliculatus_M_contigs15652_1_1 and H_canaliculatus_M_contigs73255_1_1) or (H_canaliculatus_M_contigs19401_1_1) or (H_canaliculatus_M_contigs53572_1_1) or (H_canaliculatus_M_contigs46547_1_1) or (H_canaliculatus_M_contigs15818_1_1) or (H_canaliculatus_M_contigs9718_1_1) or (H_canaliculatus_M_contigs15652_1_1 and H_canaliculatus_M_contigs73603_1_1) or (H_canaliculatus_M_contigs73255_1_1).
- a 1-acyl-2-arachidonoyl-phosphatidylinositol 4-phosphate + ATP -> a 1-acyl-2-arachidonoyl-sn-glycero-3-phospho-D-myo-inositol 4,5-bisphosphate + ADP + H+ in the cytosol. RXN-20527, encoded by (H_canaliculatus_M_contigs31507_1_1) or (H_canaliculatus_M_contigs13814_1_1) or (H_canaliculatus_M_contigs4047_1_1) or (H_canaliculatus_M_contigs47719_1_1) or (H_canaliculatus_M_contigs1414_3_1) or (H_canaliculatus_M_contigs4765_1_1) or (H_canaliculatus_M_contigs38423_1_1) or (H_canaliculatus_M_contigs17151_1_1) or (H_canaliculatus_M_contigs73303_1_1) or (H_canaliculatus_M_contigs1319_1_1) or (H_canaliculatus_M_contigs7329_1_1) or (H_canaliculatus_M_contigs911_2_1) or (H_canaliculatus_M_contigs51709_1_1) or (H_canaliculatus_M_contigs62930_1_1) or (H_canaliculatus_M_contigs29459_1_1) or (H_canaliculatus_M_contigs6545_1_1) or (H_canaliculatus_M_contigs69156_1_1 and H_canaliculatus_M_contigs20705_1_1) or (H_canaliculatus_M_contigs10316_1_1 and H_canaliculatus_M_contigs911_2_1) or (H_canaliculatus_M_contigs13498_1_1) or (H_canaliculatus_M_contigs28795_1_1) or (H_canaliculatus_M_contigs32391_1_1 and H_canaliculatus_M_contigs52723_1_1) or (H_canaliculatus_M_contigs40884_2_1) or (H_canaliculatus_M_contigs1414_1_1) or (H_canaliculatus_M_contigs30473_1_1 and H_canaliculatus_M_contigs31507_1_1) or (H_canaliculatus_M_contigs60660_1_1 and H_canaliculatus_M_contigs4765_1_1 and H_canaliculatus_M_contigs48679_1_1) or (H_canaliculatus_M_contigs1414_3_1 and H_canaliculatus_M_contigs1414_1_1) or (H_canaliculatus_M_contigs60660_1_1 and H_canaliculatus_M_contigs4765_1_1 and H_canaliculatus_M_contigs40884_2_1 and H_canaliculatus_M_contigs48679_1_1) or (H_canaliculatus_M_contigs48679_1_1) or (H_canaliculatus_M_contigs60660_1_1) or (H_canaliculatus_M_contigs60660_1_1 and H_canaliculatus_M_contigs48679_1_1) or (H_canaliculatus_M_contigs57872_1_1).
- 1D-myo-inositol 5-monophosphate + H2O -> myo-inositol + phosphate in the cytosol. RXN-10953, encoded by (H_canaliculatus_M_contigs37168_1_1 and H_canaliculatus_M_contigs20793_1_1) or (H_canaliculatus_M_contigs14451_1_1 and H_canaliculatus_M_contigs20438_2_1) or (H_canaliculatus_M_contigs11039_1_1) or (H_canaliculatus_M_contigs4577_1_1) or (H_canaliculatus_M_contigs14451_1_1) or (H_canaliculatus_M_contigs20793_1_1).
- 1D-myo-inositol 6-monophosphate + H2O -> myo-inositol + phosphate in the cytosol. RXN-10949, encoded by (H_canaliculatus_M_contigs37168_1_1 and H_canaliculatus_M_contigs20793_1_1) or (H_canaliculatus_M_contigs14451_1_1 and H_canaliculatus_M_contigs20438_2_1) or (H_canaliculatus_M_contigs11039_1_1) or (H_canaliculatus_M_contigs4577_1_1) or (H_canaliculatus_M_contigs14451_1_1) or (H_canaliculatus_M_contigs20793_1_1).
- D-myo-inositol (1,3,4)-trisphosphate + H2O -> D-myo-inositol (1,3)-bisphosphate + phosphate in the cytosol. inositol-1,3,4-trisphosphate 4-phosphatase, encoded by H_canaliculatus_M_contigs12816_1_1.
- 1D-myo-inositol 1,5-bis(diphosphate) 2,3,4,6-tetrakisphosphate + H2O <-> H+ + 1D-myoinositol 5-diphosphate 1,2,3,4,6-pentakisphosphate + phosphate in the cytosol. RXN-10965, encoded by (H_canaliculatus_M_contigs34655_1_1) or (H_canaliculatus_M_contigs33196_1_1) or (H_canaliculatus_M_contigs17348_1_1) or (H_canaliculatus_M_contigs3390_1_1).
- 1D-myoinositol 5-diphosphate 1,2,3,4,6-pentakisphosphate + H2O -> phytate + phosphate + H+ in the cytosol. 5-Diphosphoinositol pentakisphosphate diphosphohydrolase, encoded by (H_canaliculatus_M_contigs17348_1_1) or (H_canaliculatus_M_contigs3390_1_1) or (H_canaliculatus_M_contigs33196_1_1) or (H_canaliculatus_M_contigs34655_1_1).
- 1D-myo-inositol 1-diphosphate 2,3,4,5,6-pentakisphosphate + H2O <-> phytate + phosphate + H+ in the cytosol. RXN-10977, encoded by (H_canaliculatus_M_contigs34655_1_1) or (H_canaliculatus_M_contigs33196_1_1) or (H_canaliculatus_M_contigs17348_1_1) or (H_canaliculatus_M_contigs3390_1_1).
- 1D-myo-inositol 3-diphosphate 1,2,4,5,6-pentakisphosphate + H2O <-> phytate + phosphate + 2 H+ in the cytosol. RXN-10978, encoded by (H_canaliculatus_M_contigs34655_1_1) or (H_canaliculatus_M_contigs33196_1_1) or (H_canaliculatus_M_contigs17348_1_1) or (H_canaliculatus_M_contigs3390_1_1).
- 1D-myo-inositol (1,2,3,4,6)-pentakisphosphate + ATP <-> H+ + phytate + ADP in the cytosol. RXN-7186, encoded by H_canaliculatus_M_contigs63181_1_1.
- 1D-myo-inositol 1,5-bis(diphosphate) 2,3,4,6-tetrakisphosphate + H2O <-> H+ + 1D-myo-inositol 1-diphosphate 2,3,4,5,6-pentakisphosphate + phosphate in the cytosol. RXN-10975, encoded by (H_canaliculatus_M_contigs34655_1_1) or (H_canaliculatus_M_contigs33196_1_1) or (H_canaliculatus_M_contigs17348_1_1) or (H_canaliculatus_M_contigs3390_1_1).
- 3,5-bisdiphosphoinositol-1D-myo-inositol 2,3,4,6-tetrakisphosphate + H2O <-> 1D-myo-inositol 3-diphosphate 1,2,4,5,6-pentakisphosphate + phosphate in the cytosol. RXN-10976, encoded by (H_canaliculatus_M_contigs34655_1_1) or (H_canaliculatus_M_contigs33196_1_1) or (H_canaliculatus_M_contigs17348_1_1) or (H_canaliculatus_M_contigs3390_1_1).
- H2O + a DNA containing a mismatch -> an apyrimidinic site in DNA + thymine in the cytosol. G/T glycosylase, encoded by H_canaliculatus_M_contigs8428_1_1.
- 5,6-dihydrothymine + NAD+ <-> thymine + NADH + H+ in the cytosol. dihydropyrimidine dehydrogenase (NAD+), encoded by H_canaliculatus_M_contigs9173_1_1.
- wound RNA + ATP + H2O -> an unwound RNA + ADP + phosphate + H+ in the cytosol. ATP phosphohydrolase (protein-secreting), encoded by (H_canaliculatus_M_contigs31950_1_1) or (H_canaliculatus_M_contigs14906_1_2) or (H_canaliculatus_M_contigs69537_1_1) or (H_canaliculatus_M_contigs45280_1_1 and H_canaliculatus_M_contigs53680_1_1) or (H_canaliculatus_M_contigs29362_2_1 and H_canaliculatus_M_contigs8821_1_1) or (H_canaliculatus_M_contigs76555_1_1 and H_canaliculatus_M_contigs29918_1_1 and H_canaliculatus_M_contigs7942_1_1 and H_canaliculatus_M_contigs11195_1_1 and H_canaliculatus_M_contigs50331_1_1) or (H_canaliculatus_M_contigs22794_1_1) or (H_canaliculatus_M_contigs207_4_1 and H_canaliculatus_M_contigs38493_1_1 and H_canaliculatus_M_contigs71257_1_1 and H_canaliculatus_M_contigs50997_1_1 and H_canaliculatus_M_contigs52836_1_1 and H_canaliculatus_M_contigs24702_2_1) or (H_canaliculatus_M_contigs73342_1_1 and H_canaliculatus_M_contigs66793_1_1 and H_canaliculatus_M_contigs37181_1_1) or (H_canaliculatus_M_contigs1080_1_2) or (H_canaliculatus_M_contigs40665_1_1) or (H_canaliculatus_M_contigs66854_1_1 and H_canaliculatus_M_contigs20361_1_1) or (H_canaliculatus_M_contigs4202_1_1 and H_canaliculatus_M_contigs41207_1_1 and H_canaliculatus_M_contigs34883_1_1) or (H_canaliculatus_M_contigs7668_1_1 and H_canaliculatus_M_contigs5707_1_3) or (H_canaliculatus_M_contigs43083_1_1) or (H_canaliculatus_M_contigs23694_1_2) or (H_canaliculatus_M_contigs6295_1_7) or (H_canaliculatus_M_contigs10890_1_1) or (H_canaliculatus_M_contigs76555_1_1 and H_canaliculatus_M_contigs29918_1_1 and H_canaliculatus_M_contigs11195_1_1 and H_canaliculatus_M_contigs50331_1_1) or (H_canaliculatus_M_contigs12155_1_1) or (H_canaliculatus_M_contigs25403_1_1) or (H_canaliculatus_M_contigs1995_1_3) or (H_canaliculatus_M_contigs16843_1_2 and H_canaliculatus_M_contigs31772_1_1 and H_canaliculatus_M_contigs44709_1_1 and H_canaliculatus_M_contigs62724_1_1 and H_canaliculatus_M_contigs14984_1_1) or (H_canaliculatus_M_contigs7767_1_2) or (H_canaliculatus_M_contigs7290_2_1) or (H_canaliculatus_M_contigs41207_1_1) or (H_canaliculatus_M_contigs18040_1_2) or (H_canaliculatus_M_contigs10187_2_1) or (H_canaliculatus_M_contigs12809_1_1) or (H_canaliculatus_M_contigs61249_1_1 and H_canaliculatus_M_contigs70696_1_1) or (H_canaliculatus_M_contigs31616_1_1 and H_canaliculatus_M_contigs31685_3_1 and H_canaliculatus_M_contigs28482_1_1 and H_canaliculatus_M_contigs31685_1_1 and H_canaliculatus_M_contigs27596_1_1 and H_canaliculatus_M_contigs36665_1_1 and H_canaliculatus_M_contigs64617_1_1) or (H_canaliculatus_M_contigs69821_1_1) or (H_canaliculatus_M_contigs46348_1_1) or (H_canaliculatus_M_contigs33893_1_1 and H_canaliculatus_M_contigs43834_1_1 and H_canaliculatus_M_contigs44308_1_1) or (H_canaliculatus_M_contigs18856_1_2) or (H_canaliculatus_M_contigs13654_1_1) or (H_canaliculatus_M_contigs36803_2_1) or (H_canaliculatus_M_contigs13599_2_1 and H_canaliculatus_M_contigs13599_1_1) or (H_canaliculatus_M_contigs3405_1_1) or (H_canaliculatus_M_contigs33009_1_2) or (H_canaliculatus_M_contigs20361_1_1) or (H_canaliculatus_M_contigs56533_1_1) or (H_canaliculatus_M_contigs45351_3_1) or (H_canaliculatus_M_contigs31012_1_4) or (H_canaliculatus_M_contigs26414_2_1) or (H_canaliculatus_M_contigs34930_1_1) or (H_canaliculatus_M_contigs15855_1_1) or (H_canaliculatus_M_contigs2659_1_1) or (H_canaliculatus_M_contigs40128_1_1 and H_canaliculatus_M_contigs69537_1_1 and H_canaliculatus_M_contigs22408_4_1 and H_canaliculatus_M_contigs71654_1_1) or (H_canaliculatus_M_contigs37818_1_1 and H_canaliculatus_M_contigs23022_2_1) or (H_canaliculatus_M_contigs754_3_1) or (H_canaliculatus_M_contigs62472_1_1 and H_canaliculatus_M_contigs35284_1_1) or (H_canaliculatus_M_contigs64760_1_1 and H_canaliculatus_M_contigs12363_1_3 and H_canaliculatus_M_contigs40742_1_1 and H_canaliculatus_M_contigs11265_1_1 and H_canaliculatus_M_contigs18405_1_2 and H_canaliculatus_M_contigs25902_1_2 and H_canaliculatus_M_contigs58540_1_1 and H_canaliculatus_M_contigs37484_1_1 and H_canaliculatus_M_contigs19385_1_2 and H_canaliculatus_M_contigs23173_1_1) or (H_canaliculatus_M_contigs49951_2_1 and H_canaliculatus_M_contigs62115_1_1) or (H_canaliculatus_M_contigs39330_1_1) or (H_canaliculatus_M_contigs15608_1_2) or (H_canaliculatus_M_contigs3267_1_1) or (H_canaliculatus_M_contigs48143_1_1) or (H_canaliculatus_M_contigs26381_1_1) or (H_canaliculatus_M_contigs43418_1_1) or (H_canaliculatus_M_contigs28472_2_1) or (H_canaliculatus_M_contigs22892_1_1) or (H_canaliculatus_M_contigs15240_1_1) or (H_canaliculatus_M_contigs44025_1_1) or (H_canaliculatus_M_contigs64220_1_1) or (H_canaliculatus_M_contigs2064_2_1) or (H_canaliculatus_M_contigs10967_1_1) or (H_canaliculatus_M_contigs64514_1_1) or (H_canaliculatus_M_contigs19570_1_1) or (H_canaliculatus_M_contigs55955_1_1) or (H_canaliculatus_M_contigs8931_2_1) or (H_canaliculatus_M_contigs12422_1_1) or (H_canaliculatus_M_contigs32386_1_1) or (H_canaliculatus_M_contigs1772_1_1) or (H_canaliculatus_M_contigs41360_1_1) or (H_canaliculatus_M_contigs32447_1_1) or (H_canaliculatus_M_contigs4618_1_1) or (H_canaliculatus_M_contigs865_3_1) or (H_canaliculatus_M_contigs5324_1_1) or (H_canaliculatus_M_contigs35503_1_1) or (H_canaliculatus_M_contigs66082_1_1) or (H_canaliculatus_M_contigs67368_1_1) or (H_canaliculatus_M_contigs20658_1_1) or (H_canaliculatus_M_contigs18432_3_1) or (H_canaliculatus_M_contigs21771_1_1) or (H_canaliculatus_M_contigs37614_1_1) or (H_canaliculatus_M_contigs17000_1_1) or (H_canaliculatus_M_contigs3730_1_1) or (H_canaliculatus_M_contigs50035_1_1) or (H_canaliculatus_M_contigs36654_1_1) or (H_canaliculatus_M_contigs1504_1_1) or (H_canaliculatus_M_contigs6448_1_1) or (H_canaliculatus_M_contigs29504_1_1) or (H_canaliculatus_M_contigs19359_1_1) or (H_canaliculatus_M_contigs42184_1_1) or (H_canaliculatus_M_contigs29379_1_1) or (H_canaliculatus_M_contigs53031_1_1) or (H_canaliculatus_M_contigs10894_1_1) or (H_canaliculatus_M_contigs27064_1_1) or (H_canaliculatus_M_contigs52666_1_4) or (H_canaliculatus_M_contigs26225_1_1) or (H_canaliculatus_M_contigs7266_1_2) or (H_canaliculatus_M_contigs48682_1_1) or (H_canaliculatus_M_contigs35647_1_1) or (H_canaliculatus_M_contigs24506_1_1) or (H_canaliculatus_M_contigs44288_1_1) or (H_canaliculatus_M_contigs5849_2_1) or (H_canaliculatus_M_contigs60176_1_1) or (H_canaliculatus_M_contigs39079_1_1) or (H_canaliculatus_M_contigs33686_1_1) or (H_canaliculatus_M_contigs66427_1_1) or (H_canaliculatus_M_contigs39684_1_1) or (H_canaliculatus_M_contigs899_1_1) or (H_canaliculatus_M_contigs66057_1_1) or (H_canaliculatus_M_contigs60299_1_1) or (H_canaliculatus_M_contigs41850_1_1) or (H_canaliculatus_M_contigs9490_1_2) or (H_canaliculatus_M_contigs23146_1_1) or (H_canaliculatus_M_contigs11716_1_1) or (H_canaliculatus_M_contigs61791_1_1) or (H_canaliculatus_M_contigs22594_1_2) or (H_canaliculatus_M_contigs37526_1_1) or (H_canaliculatus_M_contigs71162_1_1) or (H_canaliculatus_M_contigs41857_1_1) or (H_canaliculatus_M_contigs42835_1_1) or (H_canaliculatus_M_contigs38043_1_1) or (H_canaliculatus_M_contigs463_3_1) or (H_canaliculatus_M_contigs7189_1_1) or (H_canaliculatus_M_contigs48232_1_1) or (H_canaliculatus_M_contigs47789_1_2) or (H_canaliculatus_M_contigs50003_1_1) or (H_canaliculatus_M_contigs31934_1_1) or (H_canaliculatus_M_contigs13383_2_1) or (H_canaliculatus_M_contigs7654_2_1) or (H_canaliculatus_M_contigs2516_1_1) or (H_canaliculatus_M_contigs267_1_1) or (H_canaliculatus_M_contigs25413_1_2) or (H_canaliculatus_M_contigs48855_1_1) or (H_canaliculatus_M_contigs56255_1_1) or (H_canaliculatus_M_contigs5281_1_1) or (H_canaliculatus_M_contigs27990_1_1) or (H_canaliculatus_M_contigs25946_1_1) or (H_canaliculatus_M_contigs8141_1_1) or (H_canaliculatus_M_contigs8291_1_1) or (H_canaliculatus_M_contigs4294_1_1) or (H_canaliculatus_M_contigs36204_1_1) or (H_canaliculatus_M_contigs53801_1_1) or (H_canaliculatus_M_contigs10617_2_1) or (H_canaliculatus_M_contigs45854_1_1) or (H_canaliculatus_M_contigs36982_1_1) or (H_canaliculatus_M_contigs27340_1_1) or (H_canaliculatus_M_contigs56526_1_1) or (H_canaliculatus_M_contigs8540_1_1) or (H_canaliculatus_M_contigs5928_3_1) or (H_canaliculatus_M_contigs3405_2_1) or (H_canaliculatus_M_contigs4962_1_1) or (H_canaliculatus_M_contigs51921_1_1) or (H_canaliculatus_M_contigs38416_1_1) or (H_canaliculatus_M_contigs12602_1_1).
- ATP + H2O + a supercoiled duplex DNA -> ADP + phosphate + H+ + 2 a single stranded DNA in the cytosol. ATP phosphohydrolase (protein-secreting), encoded by (H_canaliculatus_M_contigs34533_1_1) or (H_canaliculatus_M_contigs7597_1_1) or (H_canaliculatus_M_contigs19336_1_1) or (H_canaliculatus_M_contigs25935_1_1) or (H_canaliculatus_M_contigs23647_1_1) or (H_canaliculatus_M_contigs49555_1_1) or (H_canaliculatus_M_contigs829_1_1) or (H_canaliculatus_M_contigs1741_2_1) or (H_canaliculatus_M_contigs2060_1_1) or (H_canaliculatus_M_contigs16843_1_2 and H_canaliculatus_M_contigs31772_1_1 and H_canaliculatus_M_contigs44709_1_1 and H_canaliculatus_M_contigs62724_1_1 and H_canaliculatus_M_contigs14984_1_1) or (H_canaliculatus_M_contigs9416_1_2) or (H_canaliculatus_M_contigs3027_1_1) or (H_canaliculatus_M_contigs566_1_1) or (H_canaliculatus_M_contigs35227_1_1) or (H_canaliculatus_M_contigs32922_1_2 and H_canaliculatus_M_contigs16307_1_3) or (H_canaliculatus_M_contigs47104_1_1 and H_canaliculatus_M_contigs37700_1_1 and H_canaliculatus_M_contigs7498_1_1 and H_canaliculatus_M_contigs565_2_1) or (H_canaliculatus_M_contigs30804_1_1 and H_canaliculatus_M_contigs1346_1_1 and H_canaliculatus_M_contigs61458_1_1) or (H_canaliculatus_M_contigs1676_1_1) or (H_canaliculatus_M_contigs11052_1_1) or (H_canaliculatus_M_contigs12084_1_1 and H_canaliculatus_M_contigs10494_1_1) or (H_canaliculatus_M_contigs23592_1_1) or (H_canaliculatus_M_contigs5436_1_1) or (H_canaliculatus_M_contigs24316_2_1) or (H_canaliculatus_M_contigs36095_1_1) or (H_canaliculatus_M_contigs10460_1_1) or (H_canaliculatus_M_contigs47618_1_1) or (H_canaliculatus_M_contigs34218_2_2) or (H_canaliculatus_M_contigs70979_1_2) or (H_canaliculatus_M_contigs4895_2_1) or (H_canaliculatus_M_contigs24894_1_1 and H_canaliculatus_M_contigs11699_1_1 and H_canaliculatus_M_contigs40217_1_1) or (H_canaliculatus_M_contigs16076_1_1 and H_canaliculatus_M_contigs17698_1_1 and H_canaliculatus_M_contigs59867_1_1 and H_canaliculatus_M_contigs24264_1_1 and H_canaliculatus_M_contigs7182_1_1) or (H_canaliculatus_M_contigs7611_2_1) or (H_canaliculatus_M_contigs20653_1_1) or (H_canaliculatus_M_contigs77018_1_1) or (H_canaliculatus_M_contigs18977_3_1 and H_canaliculatus_M_contigs11654_1_1) or (H_canaliculatus_M_contigs38043_1_1 and H_canaliculatus_M_contigs36204_1_1) or (H_canaliculatus_M_contigs15964_1_3) or (H_canaliculatus_M_contigs7241_1_1 and H_canaliculatus_M_contigs59395_1_1) or (H_canaliculatus_M_contigs17549_1_2) or (H_canaliculatus_M_contigs19199_1_1 and H_canaliculatus_M_contigs15770_1_3) or (H_canaliculatus_M_contigs6856_1_1) or (H_canaliculatus_M_contigs51803_1_1) or (H_canaliculatus_M_contigs24051_1_1) or (H_canaliculatus_M_contigs524_1_1) or (H_canaliculatus_M_contigs4590_1_1) or (H_canaliculatus_M_contigs6117_3_1) or (H_canaliculatus_M_contigs565_2_1) or (H_canaliculatus_M_contigs71916_1_1) or (H_canaliculatus_M_contigs4285_1_1) or (H_canaliculatus_M_contigs75012_1_1 and H_canaliculatus_M_contigs47009_1_1 and H_canaliculatus_M_contigs18969_3_1 and H_canaliculatus_M_contigs52695_1_1 and H_canaliculatus_M_contigs50787_1_1) or (H_canaliculatus_M_contigs38043_1_1 and H_canaliculatus_M_contigs36204_1_1 and H_canaliculatus_M_contigs12422_1_1 and H_canaliculatus_M_contigs9490_1_2) or (H_canaliculatus_M_contigs27417_1_1 and H_canaliculatus_M_contigs7611_2_1 and H_canaliculatus_M_contigs40558_1_1) or (H_canaliculatus_M_contigs54204_1_1 and H_canaliculatus_M_contigs15629_1_1) or (H_canaliculatus_M_contigs5506_1_1 and H_canaliculatus_M_contigs23592_1_1) or (H_canaliculatus_M_contigs45438_1_1 and H_canaliculatus_M_contigs61511_1_1 and H_canaliculatus_M_contigs24980_1_1 and H_canaliculatus_M_contigs375_3_3 and H_canaliculatus_M_contigs71977_1_1 and H_canaliculatus_M_contigs56289_1_1) or (H_canaliculatus_M_contigs16171_1_2) or (H_canaliculatus_M_contigs30110_1_1 and H_canaliculatus_M_contigs57742_1_1 and H_canaliculatus_M_contigs50781_1_1) or (H_canaliculatus_M_contigs2623_1_2) or (H_canaliculatus_M_contigs33142_1_1 and H_canaliculatus_M_contigs60846_1_1) or (H_canaliculatus_M_contigs40217_1_1) or (H_canaliculatus_M_contigs59085_1_1) or (H_canaliculatus_M_contigs20653_1_1 and H_canaliculatus_M_contigs28159_1_1) or (H_canaliculatus_M_contigs14253_1_1 and H_canaliculatus_M_contigs12356_1_1 and H_canaliculatus_M_contigs38203_1_1) or (H_canaliculatus_M_contigs29136_1_1) or (H_canaliculatus_M_contigs40713_1_1) or (H_canaliculatus_M_contigs6856_1_1 and H_canaliculatus_M_contigs57820_1_1 and H_canaliculatus_M_contigs11234_1_2) or (H_canaliculatus_M_contigs4094_1_1 and H_canaliculatus_M_contigs60625_1_1 and H_canaliculatus_M_contigs60482_1_1 and H_canaliculatus_M_contigs28379_1_1) or (H_canaliculatus_M_contigs2253_1_1) or (H_canaliculatus_M_contigs1625_4_1) or (H_canaliculatus_M_contigs39707_1_1 and H_canaliculatus_M_contigs23591_1_1 and H_canaliculatus_M_contigs13855_1_1) or (H_canaliculatus_M_contigs7986_3_1) or (H_canaliculatus_M_contigs25843_1_2 and H_canaliculatus_M_contigs9057_1_1 and H_canaliculatus_M_contigs59331_1_1 and H_canaliculatus_M_contigs25492_1_1 and H_canaliculatus_M_contigs5436_1_1) or (H_canaliculatus_M_contigs12929_1_1 and H_canaliculatus_M_contigs32922_1_2 and H_canaliculatus_M_contigs16307_1_3 and H_canaliculatus_M_contigs13029_1_2) or (H_canaliculatus_M_contigs24389_2_1 and H_canaliculatus_M_contigs16861_1_1 and H_canaliculatus_M_contigs27155_1_1 and H_canaliculatus_M_contigs15089_1_4 and H_canaliculatus_M_contigs49555_1_1 and H_canaliculatus_M_contigs32980_1_1 and H_canaliculatus_M_contigs32250_1_1) or (H_canaliculatus_M_contigs38687_1_1) or (H_canaliculatus_M_contigs73650_1_1) or (H_canaliculatus_M_contigs2060_1_1 and H_canaliculatus_M_contigs25935_1_1 and H_canaliculatus_M_contigs48784_1_2 and H_canaliculatus_M_contigs30704_1_1) or (H_canaliculatus_M_contigs33581_1_1) or (H_canaliculatus_M_contigs26665_1_1) or (H_canaliculatus_M_contigs23513_1_1) or (H_canaliculatus_M_contigs6856_1_1 and H_canaliculatus_M_contigs11234_1_2) or (H_canaliculatus_M_contigs18977_3_1 and H_canaliculatus_M_contigs32864_1_1 and H_canaliculatus_M_contigs36396_2_1 and H_canaliculatus_M_contigs33694_1_1 and H_canaliculatus_M_contigs11654_1_1 and H_canaliculatus_M_contigs10191_1_1) or (H_canaliculatus_M_contigs11269_1_1 and H_canaliculatus_M_contigs6585_1_1) or (H_canaliculatus_M_contigs12356_1_1) or (H_canaliculatus_M_contigs16950_1_1) or (H_canaliculatus_M_contigs25843_1_2) or (H_canaliculatus_M_contigs31772_1_1 and H_canaliculatus_M_contigs14984_1_1) or (H_canaliculatus_M_contigs59867_1_1) or (H_canaliculatus_M_contigs47296_1_1 and H_canaliculatus_M_contigs54458_1_1) or (H_canaliculatus_M_contigs31193_1_1) or (H_canaliculatus_M_contigs16861_1_1) or (H_canaliculatus_M_contigs10505_1_1) or (H_canaliculatus_M_contigs39680_1_1) or (H_canaliculatus_M_contigs13473_1_1) or (H_canaliculatus_M_contigs10917_2_1) or (H_canaliculatus_M_contigs47104_1_1) or (H_canaliculatus_M_contigs30704_1_1) or (H_canaliculatus_M_contigs61730_1_1 and H_canaliculatus_M_contigs23143_1_2) or (H_canaliculatus_M_contigs74285_1_1) or (H_canaliculatus_M_contigs44318_1_2 and H_canaliculatus_M_contigs17965_1_1) or (H_canaliculatus_M_contigs13032_1_1) or (H_canaliculatus_M_contigs1647_1_3 and H_canaliculatus_M_contigs14576_1_1 and H_canaliculatus_M_contigs43237_1_1 and H_canaliculatus_M_contigs38329_3_1 and H_canaliculatus_M_contigs77184_1_1 and H_canaliculatus_M_contigs70979_1_2 and H_canaliculatus_M_contigs18969_1_1) or (H_canaliculatus_M_contigs1751_2_1) or (H_canaliculatus_M_contigs17102_1_2) or (H_canaliculatus_M_contigs15770_1_3) or (H_canaliculatus_M_contigs38203_1_1) or (H_canaliculatus_M_contigs12803_2_1 and H_canaliculatus_M_contigs19336_1_1) or (H_canaliculatus_M_contigs29123_1_1 and H_canaliculatus_M_contigs41833_1_1) or (H_canaliculatus_M_contigs49555_1_1 and H_canaliculatus_M_contigs15089_1_4) or (H_canaliculatus_M_contigs10309_1_1).
- a single stranded DNA + a ribonucleoside triphosphate -> ssDNA/pppN(pN)n-1 hybrid + diphosphate in the cytosol. DNA primase, encoded by (H_canaliculatus_M_contigs43711_1_1) or (H_canaliculatus_M_contigs13581_1_1) or (H_canaliculatus_M_contigs60846_1_1) or (H_canaliculatus_M_contigs3020_1_1) or (H_canaliculatus_M_contigs64778_1_1 and H_canaliculatus_M_contigs38573_1_1 and H_canaliculatus_M_contigs35641_1_2 and H_canaliculatus_M_contigs77193_1_1) or (H_canaliculatus_M_contigs57687_1_1 and H_canaliculatus_M_contigs38498_1_1) or (H_canaliculatus_M_contigs48397_1_1 and H_canaliculatus_M_contigs67267_1_1 and H_canaliculatus_M_contigs60610_1_1 and H_canaliculatus_M_contigs53105_1_1 and H_canaliculatus_M_contigs1278_4_1 and H_canaliculatus_M_contigs40571_1_1 and H_canaliculatus_M_contigs52956_1_1 and H_canaliculatus_M_contigs41524_1_1 and H_canaliculatus_M_contigs10448_1_1 and H_canaliculatus_M_contigs48726_1_1 and H_canaliculatus_M_contigs10448_2_1 and H_canaliculatus_M_contigs42149_1_1) or (H_canaliculatus_M_contigs57687_1_1) or (H_canaliculatus_M_contigs12266_1_1) or (H_canaliculatus_M_contigs38573_1_1 and H_canaliculatus_M_contigs77193_1_1) or (H_canaliculatus_M_contigs35641_1_2) or (H_canaliculatus_M_contigs48397_1_1) or (H_canaliculatus_M_contigs10907_3_1 and H_canaliculatus_M_contigs43711_1_1) or (H_canaliculatus_M_contigs67267_1_1) or (H_canaliculatus_M_contigs48726_1_1) or (H_canaliculatus_M_contigs38573_1_1) or (H_canaliculatus_M_contigs64778_1_1 and H_canaliculatus_M_contigs35641_1_2) or (H_canaliculatus_M_contigs77193_1_1) or (H_canaliculatus_M_contigs10907_3_1) or (H_canaliculatus_M_contigs48826_1_1) or (H_canaliculatus_M_contigs10448_2_1) or (H_canaliculatus_M_contigs1278_4_1) or (H_canaliculatus_M_contigs41524_1_1) or (H_canaliculatus_M_contigs60610_1_1) or (H_canaliculatus_M_contigs48397_1_1 and H_canaliculatus_M_contigs1278_4_1) or (H_canaliculatus_M_contigs40571_1_1) or (H_canaliculatus_M_contigs38498_1_1) or (H_canaliculatus_M_contigs52956_1_1).
- H2O + cocaine -> H+ + ecgonine methyl ester + benzoate in the cytosol. carboxylesterase, encoded by (H_canaliculatus_M_contigs5395_1_1) or (H_canaliculatus_M_contigs12174_3_1) or (H_canaliculatus_M_contigs253_2_1 and H_canaliculatus_M_contigs12174_3_1) or (H_canaliculatus_M_contigs56001_1_1).
- 2 a ferrihemoglobin + NADH -> 2 a ferrohemoglobin + NAD+ + H+ in the cytosol. RXN-11195, encoded by (H_canaliculatus_M_contigs3616_3_1) or (H_canaliculatus_M_contigs1010_2_1) or (H_canaliculatus_M_contigs1650_3_1 and H_canaliculatus_M_contigs17888_1_1) or (H_canaliculatus_M_contigs31159_1_1) or (H_canaliculatus_M_contigs11581_1_1) or (H_canaliculatus_M_contigs19597_1_2) or (H_canaliculatus_M_contigs11581_1_1 and H_canaliculatus_M_contigs1010_2_1) or (H_canaliculatus_M_contigs12948_1_2) or (H_canaliculatus_M_contigs43481_1_1 and H_canaliculatus_M_contigs8046_1_1) or (H_canaliculatus_M_contigs17444_1_1 and H_canaliculatus_M_contigs44998_1_1) or (H_canaliculatus_M_contigs43481_1_1) or (H_canaliculatus_M_contigs73560_1_1) or (H_canaliculatus_M_contigs5638_1_1 and H_canaliculatus_M_contigs74405_1_1) or (H_canaliculatus_M_contigs30038_1_1) or (H_canaliculatus_M_contigs15481_1_1 and H_canaliculatus_M_contigs24657_1_1) or (H_canaliculatus_M_contigs19597_1_2 and H_canaliculatus_M_contigs12948_1_2 and H_canaliculatus_M_contigs33515_1_1) or (H_canaliculatus_M_contigs8046_1_1) or (H_canaliculatus_M_contigs19597_1_2 and H_canaliculatus_M_contigs12948_1_2) or (H_canaliculatus_M_contigs44998_1_1) or (H_canaliculatus_M_contigs17888_1_1) or (H_canaliculatus_M_contigs31974_1_1) or (H_canaliculatus_M_contigs33515_1_1) or (H_canaliculatus_M_contigs31974_1_1 and H_canaliculatus_M_contigs73560_1_1) or (H_canaliculatus_M_contigs1650_3_1).
- D-proline + a ubiquinone -> 1-pyrroline-2-carboxylate + a ubiquinol + H+ in the cytosol. RXN-11196, encoded by H_canaliculatus_M_contigs74297_2_1.
- hydantoin + H2O <-> N-carbamoylglycine + H+ in the cytosol. RXN-11217, encoded by H_canaliculatus_M_contigs10477_1_1.
- 5-hydroxyferulate + CoA + ATP -> AMP + diphosphate + 5-hydroxy-feruloyl-CoA in the cytosol. 4-coumarate:CoA ligase (AMP-forming), encoded by H_canaliculatus_M_contigs5158_1_1.
- feruloyl-CoA + 4-coumaroylacetyl-CoA + H2O -> demethoxycurcumin + 2 CoA + CO2 in the cytosol. feruloyl-CoA:p-Coumaroyl-diketide-CoA C-feruloyltransferase(thioester-hydrolysing and decarboxylating), encoded by (H_canaliculatus_M_contigs67153_1_1) or (H_canaliculatus_M_contigs56651_1_1 and H_canaliculatus_M_contigs77720_1_1 and H_canaliculatus_M_contigs3482_2_3 and H_canaliculatus_M_contigs59654_1_1) or (H_canaliculatus_M_contigs3482_2_3) or (H_canaliculatus_M_contigs56651_1_1) or (H_canaliculatus_M_contigs3482_2_3 and H_canaliculatus_M_contigs67153_1_1 and H_canaliculatus_M_contigs77720_1_1 and H_canaliculatus_M_contigs56651_1_1 and H_canaliculatus_M_contigs59654_1_1) or (H_canaliculatus_M_contigs59654_1_1 and H_canaliculatus_M_contigs3482_2_3 and H_canaliculatus_M_contigs77720_1_1).
- feruloyl-CoA + feruloylacetyl-CoA + H2O -> curcumin + 2 CoA + CO2 in the cytosol. feruloyl-CoA:feruloyl-diketide-CoA C-feruloyltransferase(thioester-hydrolysing and decarboxylating), encoded by (H_canaliculatus_M_contigs3482_2_3) or (H_canaliculatus_M_contigs67153_1_1) or (H_canaliculatus_M_contigs56651_1_1) or (H_canaliculatus_M_contigs56651_1_1 and H_canaliculatus_M_contigs77720_1_1 and H_canaliculatus_M_contigs3482_2_3 and H_canaliculatus_M_contigs59654_1_1) or (H_canaliculatus_M_contigs3482_2_3 and H_canaliculatus_M_contigs67153_1_1 and H_canaliculatus_M_contigs77720_1_1 and H_canaliculatus_M_contigs56651_1_1 and H_canaliculatus_M_contigs59654_1_1) or (H_canaliculatus_M_contigs59654_1_1 and H_canaliculatus_M_contigs3482_2_3 and H_canaliculatus_M_contigs77720_1_1).
- an isoprenoid diphosphate + 4-Hydroxybenzoate -> a 4-hydroxy-3-polyprenylbenzoate + diphosphate in the cytosol. 4-hydroxybenzoate nonaprenyltransferase, encoded by (H_canaliculatus_M_contigs1697_5_1) or (H_canaliculatus_M_contigs1401_1_1) or (H_canaliculatus_M_contigs8037_1_1).
- geranylgeranyl diphosphate + 2 3-methylbut-3-en-1-yl diphosphate -> all-trans-hexaprenyl diphosphate + 2 diphosphate in the cytosol. (all-E) hexaprenyl diphosphate synthase, encoded by (H_canaliculatus_M_contigs506_4_1 and H_canaliculatus_M_contigs506_3_2) or (H_canaliculatus_M_contigs506_4_1) or (H_canaliculatus_M_contigs506_3_2) or (H_canaliculatus_M_contigs60249_1_1) or (H_canaliculatus_M_contigs71623_1_1).
- heparan sulfate containing a glucuronate--N,3-O-disulfo-D-glucosamine disaccharide + H2O -> short heparan sulfate fragments in the cytosol. C1A heparanase, encoded by (H_canaliculatus_M_contigs119_1_1) or (H_canaliculatus_M_contigs2048_3_1 and H_canaliculatus_M_contigs853_2_1 and H_canaliculatus_M_contigs14063_1_1) or (H_canaliculatus_M_contigs1401_1_1) or (H_canaliculatus_M_contigs22975_1_1) or (H_canaliculatus_M_contigs853_2_1 and H_canaliculatus_M_contigs14063_1_1) or (H_canaliculatus_M_contigs2048_3_1) or (H_canaliculatus_M_contigs853_2_1).
- heparan sulfate containing a glucuronate--N,6-O-disulfo-D-glucosamine disaccharide + H2O <-> short heparan sulfate fragments in the cytosol. RXN-11554, encoded by (H_canaliculatus_M_contigs119_1_1) or (H_canaliculatus_M_contigs1401_1_1) or (H_canaliculatus_M_contigs22975_1_1) or (H_canaliculatus_M_contigs2048_3_1 and H_canaliculatus_M_contigs853_2_1 and H_canaliculatus_M_contigs14063_1_1) or (H_canaliculatus_M_contigs853_2_1 and H_canaliculatus_M_contigs14063_1_1) or (H_canaliculatus_M_contigs2048_3_1) or (H_canaliculatus_M_contigs853_2_1).